Riboflavin metabolism - Boleophthalmus pectinirostris (great blue-spotted mudskipper)
KEGG pathway bpec00740
Organism: Boleophthalmus pectinirostris (great blue-spotted mudskipper) (Eukaryotes > Animals > Fishes > other Teleostei)
The steps and any description are KEGG's general ones. This genome's genes are matched to them by orthology.
Class: Metabolism > Metabolism of cofactors and vitamins

## Reactions
Riboflavin => FMN. ATP + Riboflavin <=> ADP + FMN (R00549, EC 2.7.1.26). Catalysed by riboflavin kinase: rfk (110162081).
FMN => FAD. ATP + FMN <=> Diphosphate + FAD (R00161, EC 2.7.7.2). Catalysed by FAD synthetase: flad1 (110163066).
FMN => Riboflavin. FMN + H2O <=> Riboflavin + Orthophosphate (R00548, EC 3.1.3.2). Catalysed by tartrate-resistant acid phosphatase type 5: acp5b (110174628), acp5a (110175671); low molecular weight phosphotyrosine protein phosphatase: acp1 (110175493); lysosomal acid phosphatase: acp2 (110153244).
Riboflavin => Reduced riboflavin. Reduced riboflavin + NADP+ <=> Riboflavin + NADPH + H+ (R05707, EC 1.5.1.30). Catalysed by biliverdin reductase / flavin reductase: blvrb (110172712).
FAD => FMN. FAD + H2O <=> AMP + FMN (R00160, EC 3.6.1.9). Catalysed by ectonucleotide pyrophosphatase/phosphodiesterase family member 1/3: 110156490, enpp1 (110159103).
FAD => FADH2. FAD + NADPH + H+ <=> FADH2 + NADP+ (R09520, EC 1.5.1.30). Catalysed by biliverdin reductase / flavin reductase: blvrb.
